Organism: Arabidopsis thaliana
Source: PlantRegMap
Method: promoter scan with the factor's binding motif, no further support

Genes with the motif in their promoter (247):
AT2G46000, MPK19, AT4G03443, AT3G12410, AT3G29036, AT2G35658, AT4G02555, AT5G32590, FLA14, AT4G11670, ATRER1C1, AT4G30570, AT5G23160, AT4G39240, SUT2, AT2G02061, AT2G23110, AT4G24920, AT3G58540, TAF8, AT5G45700, UBC2, AT1G33811, AT2G23370, AT1G04890,
AT1G20065, AT4G39750, SNRK2.5, UGT85A1, AT4G37030, AT2G35120, AT1G02952, AT5G45350, AT4G33945, AT1G12130, AT3G45275, RLP57, AT1G24130, AT5G07040, AT2G22820, AT5G18220, AT4G02550, PYL6, HDG1, AT2G47780, LACS7, AT3G63480, AT1G17490, AT3G14260, AT5G45030,
TUB2, AT4G11750, AT2G44830, GRF12, AT3G26480, CPSRP54, AT3G43833, AT5G40660, AT1G45242, AT1G36100, Tudor2, AT2G25990, AT4G26380, AT3G62070, AT2G24830, AT1G19620, AT4G11985, AT3G43170, AT4G33180, AT2G45406, FUT10, AT3G01710, AT5G40670, NTL8, AT4G08593,
AT4G06688, AT1G35617, AT3G51171, AT1G32000, MAP65-5, AT5G38670, AT1G33680, AT1G34040, AT1G13460, AT3G54910, AT4G20830, AT2G01780, AT5G45095, AT3G09440, AT3G30456, CDC27a, AT4G10890, AT5G34869, AT2G25980, AT5G05220, APS2, AT5G57950, EMP1, AT5G01800, AT1G28600,
ASPG1, AT4G38010, ALDH10A8, AT3G46616, AT4G17830, AT5G47710, ARF11, GID1A, AT3G27325, AT1G45015, AT5G64590, NAC060, AT2G19700, TUB3, AT4G33590, AT1G09640, AT4G03965, CYP705A3, AT1G01230, AT2G15327, AT2G46160, KP1, AT1G50180, ATMG00600, AT1G17400,
GAI, MYC2, TGA6, DEG12, AT1G26490, AT2G09388, PKT3, AT1G51430, PIP1C, AT1G50659, AT1G56630, AT1G50740, AT4G03440, AT4G35850, AT3G28320, AT5G02980, AT2G41360, WHY1, FKF1, AT4G02860, AT1G73490, AT5G51840, ARD3, AT3G47800, HSP23.6-MITO,
AT5G04267, AT1G67360, AT5G06410, MAP1D, AAE1, RALFL34, AT5G15390, CLF, ENODL15, AT4G34170, AT1G50380, MSH4, AT1G21560, AT3G16552, AT3G30705, AT1G18980, AT1G19930, AT1G30660, AT5G22040, AT4G08868, AT3G44430, AT4G08210, INP1, THFS, AT1G32580,
AT1G33250, AT3G27906, AT5G46310, AT5G46877, AT4G32530, RHB1A, AT5G01080, AT1G67365, PCS1, AT3G42060, AT2G19710, CPUORF7, UGT76E12, AT4G31830, AT1G10990, AT4G26485, PMR6, AT3G61080, AT2G29628, AT5G55360, AT4G31030, AT1G63540, IQD7, AT1G14480, AT3G05260,
HIRA, AT3G44170, TLP5, AT4G11745, AT3G03170, CRY3, AT3G12650, ZIM, AT2G15900, AT4G02910, AT3G20030, AT4G26310, AT4G22235, RFC3, AT5G59130, AT4G29690, AT2G04930, AT1G12805, CORI3, AT3G30230, AT5G28160, AT4G13150, AT2G05914, AT5G58787, SCPL15,
AT3G52905, AT2G32179, APE1, UMAMIT44, QWRF6, AT1G78640, AT3G50751, AT2G47010, HSP18.2, AT3G30235, LSM1A, TPR2, AT3G19002, AT3G01435, AT4G05220, AT5G03000, AT3G54760, PEX11E, AT4G19240, EMB3126, AT3G43574, AT1G26500

Regulon: PLT1 targets
Transcription factor gene: AT3G20840
Family: AP2
Product: Integrase-type DNA-binding superfamily protein
